# Base excision repair - Hydrogenibacillus sp. N12
KEGG pathway hyi03410
Organism: Hydrogenibacillus sp. N12 (Prokaryotes > Bacteria > Bacilli > Hydrogenibacillus)
Genes are placed on KEGG's reference pathway by orthology. The organism may not use every step.
Class: Genetic Information Processing > Replication and repair

[Genes]
- nth (K2M58_02100): endonuclease III [K10773; EC 3.2.2.-, 4.2.99.18]
- K2M58_09425: uracil-DNA glycosylase [K03648; EC 3.2.2.27]
- mutY (K2M58_02055): A/G-specific adenine glycosylase [K03575; EC 3.2.2.31]
- K2M58_02335: DNA-3-methyladenine glycosylase [K03652; EC 3.2.2.21]
- mutM (K2M58_10215): bifunctional DNA-formamidopyrimidine glycosylase/DNA-(apurinic or apyrimidinic site) lyase [K10563; EC 3.2.2.23, 4.2.99.18]
- K2M58_01835: deoxyribonuclease IV [K01151; EC 3.1.21.2]
- polA (K2M58_10220): DNA polymerase I [K02335; EC 2.7.7.7]
- ligA (K2M58_01715): NAD-dependent DNA ligase LigA [K01972; EC 6.5.1.2]
